Cysteine Metabolism in Sphingobium herbicidovorans MH
Subsystem of EMBL GEMs Sphingobium herbicidovorans MH, a genome-scale metabolic model of Sphingobium herbicidovorans MH. It holds 13 reactions and 23 genes.
The model file names no subsystems; reactions are grouped by the subsystem or pathway that their identifiers have in BiGG, VMH, KEGG or MetaCyc, so a group may be only a fragment of its pathway.

- Cys-Gly + H2O → L-Cysteine + Glycine in the cytosol. Alanyl aminopeptidase (cys-gly) (EC 3.4.13.18), encoded by WP_037462227.1 or WP_037463021.1 or WP_037463346.1 or WP_037465584.1 or WP_037469079.1.
- O-Acetyl-L-serine + Reduced thioredoxin + Thiosulfate ⇌ Acetate + L-Cysteine + H+ + Sulfite + Oxidized thioredoxin in the cytosol. Cysteine synthase  Thiosulfate (EC 2.5.1.47, 2.5.1.49, 4.2.99.8), encoded by WP_037465003.1.
- L-Cysteine + H2O → Hydrogen sulfide + Ammonium + Pyruvate in the cytosol. Cysteine Desulfhydrase (EC 4.4.1.8), encoded by WP_037469091.1 or WP_094182612.1.
- O-Acetyl-L-serine + Hydrogen sulfide → Acetate + L-Cysteine + H+ in the cytosol. Cysteine synthase (EC 2.5.1.65), encoded by WP_037462556.1 or WP_037462679.1 or WP_037465003.1.
- L-Cysteine → L-Alanine + Sulfur in the cytosol. Cysteine desulfurase, encoded by WP_037463021.1.
- O-Acetyl-L-serine + Hydrogen sulfide → Acetate + L-Cysteine in the cytosol. Cysteine synthase (EC 2.5.1.47, 2.5.1.65), encoded by WP_037465003.1.
- ATP + GTP + H2O + Sulfate → Adenosine 5'-phosphosulfate + GDP + Phosphate + Diphosphate in the cytosol. Sulfate adenyltransferase (EC 2.7.7.4), encoded by WP_037464417.1 or (WP_037468874.1 and WP_081570526.1).
- Adenosine 5'-phosphosulfate + ATP → ADP + H+ + 3'-Phosphoadenylyl sulfate in the cytosol. Adenylyl-sulfate kinase (EC 2.7.1.25), encoded by WP_094182649.1.
- 3'-Phosphoadenylyl sulfate + Reduced thioredoxin → 2 H+ + Adenosine 3',5'-bisphosphate + Sulfite + Oxidized thioredoxin in the cytosol. Phosphoadenylyl-sulfate reductase (thioredoxin) (EC 1.8.4.8), encoded by WP_037463153.1 or WP_037468686.1.
- H2O + Adenosine 3',5'-bisphosphate → AMP + Phosphate in the cytosol. 3',5'-bisphosphate nucleotidase (EC 3.1.3.7), encoded by WP_037463342.1 or WP_037463544.1.
- Glutaredoxin (reduced) + 3'-Phosphoadenylyl sulfate → Glutaredoxin (oxidized) + 2 H+ + Adenosine 3',5'-bisphosphate + Sulfite in the cytosol. Phosphoadenylyl-sulfate reductase (glutaredoxin) (EC 1.8.4.8), encoded by WP_037461688.1 or WP_037467823.1.
- Acetyl-CoA + L-Serine ⇌ O-Acetyl-L-serine + CoA in the cytosol. Serine O-acetyltransferase (EC 2.3.1.30), encoded by WP_037461787.1 or WP_037462167.1.
- O-Acetyl-L-serine + Thiosulfate → Acetate + S-Sulfo-L-cysteine in the cytosol. O-acetyl-L-serine sulfhydrylase (EC 2.5.1.47), encoded by WP_037465003.1 or WP_037467601.1.

Genes: WP_094182649.1, WP_037465003.1, WP_037462227.1, WP_037463021.1, WP_037463346.1, WP_037465584.1, WP_037469079.1, WP_037463342.1, WP_037463544.1, WP_037469091.1, WP_094182612.1, WP_037462556.1, WP_037462679.1, WP_037463153.1, WP_037468686.1, WP_037461688.1, WP_037467823.1, WP_037464417.1, WP_037468874.1, WP_081570526.1, WP_037461787.1, WP_037462167.1, WP_037467601.1